A KEGG organism pathway
Organism: Methylomonas koyamae (Prokaryotes > Bacteria > other Gammaproteobacteria > Methylomonas)
Derived from the reference map by orthology, which does not show that the pathway is active here.

## Genes
  MKLM6_2114: ssDNA exonuclease RecJ [K07462; EC 3.1.-.-]
  MKLM6_1518: Single-stranded DNA-binding protein [K03111]
  MKLM6_4280: DNA recombination protein RecF [K03629]
  MKLM6_1409: DNA repair protein RecO [K03584]
  MKLM6_3838: recombinase RecR [K06187]
  MKLM6_1442: recombinase RecA [K03553]
  MKLM6_0093: DNA polymerase I [K02335; EC 2.7.7.7]
  MKLM6_0768: Holliday junction DNA helicase RuvA [K03550]
  MKLM6_0769: Holliday junction DNA helicase RuvB [K03551; EC 5.6.2.4]
  MKLM6_0767: crossover junction endodeoxyribonuclease RuvC [K01159; EC 3.1.21.10]
  MKLM6_1726: ATP-dependent DNA helicase RecG [K03655; EC 5.6.2.4]
  MKLM6_4370: hypothetical protein [K03655; EC 5.6.2.4]
  MKLM6_0373: exodeoxyribonuclease V subunit beta [K03582; EC 3.1.11.5]
  MKLM6_0372: exodeoxyribonuclease V subunit gamma [K03583; EC 3.1.11.5]
  MKLM6_0199: Exodeoxyribonuclease V alpha chain [K03581; EC 3.1.11.5]
  MKLM6_3086: DNA polymerase III subunit alpha [K02337; EC 2.7.7.7]
  MKLM6_4279: DNA polymerase III subunit beta [K02338; EC 2.7.7.7]
  MKLM6_3840: DNA polymerase III subunit gamma/tau [K02343; EC 2.7.7.7]
  MKLM6_3249: DNA polymerase III subunit delta [K02340; EC 2.7.7.7]
  MKLM6_1239: DNA polymerase III subunit delta' [K02341; EC 2.7.7.7]
  MKLM6_1052: ethanolamine utilization protein [K02342; EC 2.7.7.7]
  MKLM6_2580: DNA polymerase III subunit epsilon [K02342; EC 2.7.7.7]
  MKLM6_4144: DNA polymerase III subunit chi [K02339; EC 2.7.7.7]
  MKLM6_3956: primosomal protein N' [K04066; EC 5.6.2.4]

Name of this pathway: Homologous recombination - Methylomonas koyamae
KEGG pathway mko03440
Class: Genetic Information Processing > Replication and repair

Homologous recombination (HR) is essential for the accurate repair of DNA double-strand breaks (DSBs), potentially lethal lesions. HR takes place in the late S-G2 phase of the cell cycle and involves the generation of a single-stranded region of DNA, followed by strand invasion, formation of a Holliday junction, DNA synthesis using the intact strand as a template, branch migration and resolution. It is investigated that RecA/Rad51 family proteins play a central role. The breast cancer susceptibility protein Brca2 and the RecQ helicase BLM (Bloom syndrome mutated) are tumor suppressors that maintain genome integrity, at least in part, through HR.
